AGORA2 Enterococcus faecium ERR2221310: Squalene and cholesterol synthesis
Organism: Enterococcus faecium ERR2221310
5 reactions and 5 genes.

1. Hydroxymethylglutaryl CoA synthase, EC 2.3.3.10
   Coenzyme A + proton + Hydroxymethylglutaryl-CoA ⇌ Acetoacetyl-CoA + Acetyl-CoA + Water  (cytosol)
   Genes: ERR2221310.contigs.RAST.CDS.1277

2. Mevalonate Kinase (ATP) Cytosol
   ATP + (R)-mevalonate → (R)-5-phosphonatomevalonate(3-) + ADP + proton  (cytosol)
   Genes: ERR2221310.contigs.RAST.CDS.2046

3. Phosphomevalonate Kinase, Cytosol
   (R)-5-phosphonatomevalonate(3-) + ATP → (R)-5-Diphosphomevalonate + ADP  (cytosol)
   Genes: ERR2221310.contigs.RAST.CDS.2044

4. Diphosphomevalonate Decarboxylase, Cytosol
   (R)-5-Diphosphomevalonate + ATP → ADP + Carbon dioxide + Isopentenyl diphosphate + hydrogenphosphate  (cytosol)
   Genes: ERR2221310.contigs.RAST.CDS.2045

5. Isopentenyl-Diphosphate D-Isomerase, EC 5.3.3.2
   Isopentenyl diphosphate ⇌ Dimethylallyl diphosphate  (cytosol)
   Genes: ERR2221310.contigs.RAST.CDS.2043